Carbon fixation pathways in prokaryotes in Burkholderia sp. (strain CCGE1003)
Subsystem of Path2Models BMID000000141562, a genome-scale metabolic model of Burkholderia sp. (strain CCGE1003). It holds 32 reactions and 119 genes.
The model assigns no subsystems; reactions are grouped by the KEGG pathway of their KEGG reaction, so a group may be only a fragment of its pathway. Arrows are two-way because the pipeline did not curate directions.

1. Succinate:CoA ligase (ADP-forming) (MNXR4958_i), EC 6.2.1.4, 6.2.1.5
   ADP + phosphate + succinyl-CoA(5-) ⇌ CoA + succinate(2-) + ATP  (intracellular)
   Genes: BC1003_2877 or BC1003_2878

2. Succinate:(acceptor) oxidoreductase (MNXR55430_i), EC 1.3.5.1, 1.3.99.1
   H(+) + succinate(2-) + FAD ⇌ H(+) + FADH2 + fumarate(2-)  (intracellular)
   Genes: BC1003_4495 or BC1003_4496 or BC1003_4497 or BC1003_4498 or BC1003_4603 or BC1003_4604 or BC1003_4605 or BC1003_4606

3. (S)-malate hydro-lyase (fumarate-forming) (MNXR2338_i), EC 4.2.1.2
   H2O + fumarate(2-) ⇌ (S)-malate  (intracellular)
   Genes: BC1003_2253 or BC1003_2553 or BC1003_6050 or BC1003_6051 or MetaCyc_GBXV_2596_MONOMER

4. (S)-malate:NAD+ oxidoreductase (MNXR3464_i), EC 1.1.1.299, 1.1.1.37, 1.1.1.38
   H(+) + NADH(2-) + oxaloacetate ⇌ NAD(+) + (S)-malate  (intracellular)
   Genes: BC1003_4608

5. succinyl-CoA:malate CoA-transferase (MNXR14596_i), EC 2.8.3.-
   succinyl-CoA(5-) + (S)-malate ⇌ (S)-malyl-CoA + succinate(2-)  (intracellular)
   Genes: BC1003_2877 or BC1003_2878

6. (3S)-3-carboxy-3-hydroxypropanoyl-CoA glyoxylate-lyase (acetyl-CoA-forming) (MNXR7109_i), EC 4.1.3.24
   acetyl-CoA(4-) + glyoxylate ⇌ (S)-malyl-CoA  (intracellular)
   Genes: MetaCyc_GBXV_4684_MONOMER

7. (S)-3-Hydroxybutanoyl-CoA:NAD+ oxidoreductase (MNXR2899_i), EC 1.1.1.157, 1.1.1.211, 1.1.1.35
   H(+) + NADH(2-) + acetoacetyl-CoA(4-) ⇌ (S)-3-hydroxybutanoyl-CoA(4-) + NAD(+)  (intracellular)
   Genes: BC1003_0387 or BC1003_1055 or BC1003_1640 or BC1003_2292 or BC1003_4645 or BC1003_5259

8. (S)-3-Hydroxybutanoyl-CoA hydro-lyase (MNXR1863_i), EC 4.2.1.-, 4.2.1.116, 4.2.1.17, 4.2.1.55
   H2O + crotonoyl-CoA(4-) ⇌ (S)-3-hydroxybutanoyl-CoA(4-)  (intracellular)
   Genes: BC1003_0223 or BC1003_3071 or BC1003_6059 or MetaCyc_GBXV_3869_MONOMER or MetaCyc_GBXV_4804_MONOMER or MetaCyc_GBXV_4907_MONOMER or MetaCyc_GBXV_4941_MONOMER or MetaCyc_GBXV_5198_MONOMER or MetaCyc_GBXV_5486_MONOMER or MetaCyc_GBXV_5558_MONOMER or MetaCyc_GBXV_5652_MONOMER or MetaCyc_GBXV_5653_MONOMER or MetaCyc_GBXV_5990_MONOMER or MetaCyc_GBXV_6144_MONOMER or MetaCyc_GBXV_226_MONOMER or MetaCyc_GBXV_393_MONOMER or MetaCyc_GBXV_510_MONOMER or MetaCyc_GBXV_599_MONOMER or MetaCyc_GBXV_661_MONOMER or MetaCyc_GBXV_697_MONOMER or MetaCyc_GBXV_1352_MONOMER or MetaCyc_GBXV_1482_MONOMER or MetaCyc_GBXV_2325_MONOMER or MetaCyc_GBXV_2330_MONOMER or MetaCyc_GBXV_2632_MONOMER or MetaCyc_GBXV_3129_MONOMER

9. 5-methyltetrahydrofolate:NAD+ oxidoreductase (MNXR3644_i), EC 1.5.1.20
   H(+) + NADH(2-) + (6R)-5,10-methylenetetrahydrofolate ⇌ 5-methyltetrahydrofolate(2-) + NAD(+)  (intracellular)
   Genes: BC1003_3316 or MetaCyc_GBXV_3384_MONOMER

10. isocitrate hydro-lyase (cis-aconitate-forming) (MNXR30609_i), EC 4.2.1.3
   H2O + cis-aconitate(3-) ⇌ isocitrate(3-)  (intracellular)
   Genes: BC1003_4323 or BC1003_4613

11. Isocitrate:NADP+ oxidoreductase (decarboxylating) (MNXR31729_i), EC 1.1.1.42
   CO(2) + 2-oxoglutarate + NADPH ⇌ NADP(+) + isocitrate(3-)  (intracellular)
   Genes: BC1003_2756 or BC1003_4929

12. 3-hydroxypropionate:NADP+ oxidoreductase (MNXR8993_i), EC 1.1.1.-, 1.1.1.298
   H(+) + 3-oxopropanoate + NADPH ⇌ NADP(+) + 3-hydroxypropanoate  (intracellular)
   Genes: BC1003_0486

13. 3-oxopropanoate:NADP+ oxidoreductase (CoA-malonylating) (MNXR8994_i), EC 1.2.1.-, 1.2.1.18, 1.2.1.75
   H(+) + malonyl-CoA(5-) + NADPH ⇌ CoA + 3-oxopropanoate + NADP(+)  (intracellular)
   Genes: BC1003_3471 or BC1003_4081 or BC1003_5575

14. 5,10-methylenetetrahydrofolate:NADP+ oxidoreductase (MNXR3642_i), EC 1.5.1.5
   (6R)-5,10-methylenetetrahydrofolate + NADP(+) ⇌ (6R)-5,10-methenyltetrahydrofolate + NADPH  (intracellular)
   Genes: BC1003_1150 or MetaCyc_GBXV_1160_MONOMER

15. 5,10-Methenyltetrahydrofolate 5-hydrolase (decyclizing) (MNXR3641_i), EC 3.5.4.9, 6.3.4.3
   H2O + (6R)-5,10-methenyltetrahydrofolate ⇌ H(+) + 10-formyltetrahydrofolate(2-)  (intracellular)
   Genes: BC1003_1150 or MetaCyc_GBXV_1160_MONOMER

16. Formate:tetrahydrofolate ligase (ADP-forming) (MNXR2319_i), EC 3.5.4.9, 6.3.4.3
   ATP + formate + (6S)-5,6,7,8-tetrahydrofolate ⇌ 10-formyltetrahydrofolate(2-) + ADP + phosphate  (intracellular)
   Genes: BC1003_1028 or BC1003_2741 or BC1003_2924 or MetaCyc_GBXV_1160_MONOMER

17. formate:NADP+ oxidoreductase (MNXR6148_i), EC 1.2.1.2, 1.2.1.43
   formate + NADP(+) ⇌ CO(2) + NADPH  (intracellular)
   Genes: BC1003_2619 or BC1003_2620 or BC1003_2621 or BC1003_2622 or BC1003_3894 or MetaCyc_GBXV_2665_MONOMER or MetaCyc_GBXV_2666_MONOMER

18. phosphate:oxaloacetate carboxy-lyase (adding phosphate;phosphoenolpyruvate-forming) (MNXR4381_i), EC 4.1.1.31
   H(+) + oxaloacetate + phosphate ⇌ CO(2) + H2O + phosphoenolpyruvate  (intracellular)
   Genes: BC1003_0917 or BC1003_0065

19. carbon-monoxide,water:ferredoxin oxidoreductase (MNXR8397_i), EC 1.2.7.4
   CO(2) + reduced ferredoxin ⇌ oxidized ferredoxin + H2O + carbon monoxide(1+)  (intracellular)
   Genes: BC1003_0129 or BC1003_0131 or BC1003_5907 or BC1003_5909

20. pyruvate:ferredoxin 2-oxidoreductase (CoA-acetylating) (MNXR56605_i), EC 1.2.7.-, 1.2.7.1
   H(+) + CO(2) + reduced ferredoxin + acetyl-CoA(4-) ⇌ CoA + oxidized ferredoxin + pyruvate  (intracellular)
   Genes: BC1003_1153 or BC1003_1154 or BC1003_1155 or BC1003_1987 or BC1003_2097 or BC1003_2098 or BC1003_2099 or BC1003_3519 or BC1003_5962

21. 2-oxoglutarate:ferredoxin oxidoreductase (decarboxylating) (MNXR3972_i), EC 1.2.7.3
   2 H(+) + CO(2) + 2 reduced ferredoxin + succinyl-CoA(5-) ⇌ CoA + 2 oxidized ferredoxin + 2-oxoglutarate  (intracellular)
   Genes: BC1003_1155 or BC1003_1987 or BC1003_1988 or BC1003_1989 or BC1003_5052 or BC1003_5962

22. ATP:pyruvate,water phosphotransferase (MNXR4414_i), EC 2.7.9.2
   H2O + pyruvate + ATP ⇌ 2 H(+) + AMP + phosphoenolpyruvate + phosphate  (intracellular)
   Genes: BC1003_1305 or BC1003_4738 or BC1003_2862 or MetaCyc_GBXV_4813_MONOMER or MetaCyc_GBXV_1322_MONOMER

23. Pyruvate:carbon-dioxide ligase (ADP-forming) (MNXR4112_i), EC 6.4.1.1
   pyruvate + ATP + bicarbonate ⇌ H(+) + oxaloacetate + ADP + phosphate  (intracellular)
   Genes: MetaCyc_GBXV_3065_MONOMER

24. acetyl-CoA:oxaloacetate C-acetyltransferase [(pro-S)-carboxymethyl-forming, ADP-phosphorylating] (MNXR389_i), EC 2.3.3.8, 4.1.3.6
   CoA + citrate + ATP ⇌ acetyl-CoA(4-) + oxaloacetate + ADP + phosphate  (intracellular)
   Genes: BC1003_2770 or BC1003_4601 or BC1003_4609

25. Acetate:CoA ligase (AMP-forming) (MNXR453_i), EC 6.2.1.1
   diphosphate(3-) + AMP + acetyl-CoA(4-) ⇌ CoA + acetate + ATP  (intracellular)
   Genes: BC1003_2250 or BC1003_5574 or MetaCyc_GBXV_2277_MONOMER

26. ATP:acetate phosphotransferase (MNXR390_i), EC 2.7.2.1, 2.7.2.15
   acetyl phosphate(2-) + ADP ⇌ acetate + ATP  (intracellular)
   Genes: BC1003_3684 or MetaCyc_GBXV_3753_MONOMER

27. Acetyl-CoA:acetyl-CoA C-acetyltransferase (MNXR341_i), EC 2.3.1.16, 2.3.1.9
   CoA + acetoacetyl-CoA(4-) ⇌ 2 acetyl-CoA(4-)  (intracellular)
   Genes: BC1003_0202 or BC1003_0698 or BC1003_1557 or BC1003_1562 or BC1003_1641 or BC1003_1956 or BC1003_5944

28. acetyl-CoA:phosphate acetyltransferase (MNXR4502_i), EC 2.3.1.8
   CoA + acetyl phosphate(2-) ⇌ acetyl-CoA(4-) + phosphate  (intracellular)
   Genes: BC1003_1375 or MetaCyc_GBXV_3026_MONOMER

29. Acetyl-CoA:carbon-dioxide ligase (ADP-forming) (MNXR358_i), EC 6.4.1.2
   H(+) + malonyl-CoA(5-) + ADP + phosphate ⇌ acetyl-CoA(4-) + ATP + bicarbonate  (intracellular)
   Genes: BC1003_1237 or BC1003_3012 or BC1003_3013 or BC1003_4586

30. citrate hydro-lyase (cis-aconitate-forming) (MNXR443_i), EC 4.2.1.3, 4.2.1.4
   H2O + cis-aconitate(3-) ⇌ citrate  (intracellular)
   Genes: BC1003_4323 or BC1003_4613 or MetaCyc_GBXV_4688_MONOMER

31. (R)-Methylmalonyl-CoA CoA-carbonylmutase (MNXR3604_i), EC 5.4.99.2
   succinyl-CoA(5-) ⇌ (R)-methylmalonyl-CoA(5-)  (intracellular)
   Genes: BC1003_0181 or BC1003_5806

32. 3-Hydroxypropionyl-CoA hydro-lyase (MNXR4458_i), EC 4.2.1.116, 4.2.1.17
   H2O + acryloyl-CoA(4-) ⇌ 3-hydroxypropanoyl-CoA(4-)  (intracellular)
   Genes: BC1003_0223 or BC1003_3071 or BC1003_6059